DTMP biosynthesis via salvage pathway in Yersinia thracica

Class: Pyrimidine metabolism. Proteins placed by automatic annotation (unreviewed entries).

Sub-pathway: dTMP from thymine
Step 1 of 2: thymidine phosphorylase (EC 2.4.2.4); pyrimidine-nucleoside phosphorylase (EC 2.4.2.2). Genes: deoA (ERS008472_01689, A0A0T9PA13)
  thymidine + phosphate = 2-deoxy-alpha-D-ribose 1-phosphate + thymine [RHEA:16037]
